Pathway: Terpenoid backbone biosynthesis - Lentisphaerae bacterium WC36
KEGG pathway lbac00900
Organism: Lentisphaerae bacterium WC36 (Prokaryotes > Bacteria > Lentisphaerota > unclassified Lentisphaerota)
Derived from the reference map by orthology, which does not show that the pathway is active here.
Only part of this genome's gene assignments is listed here.
Class: Metabolism > Metabolism of terpenoids and polyketides

Terpenoids, also known as isoprenoids, are a large class of natural products consisting of isoprene (C5) units. There are two biosynthetic pathways, the mevalonate pathway and the non-mevalonate pathway or the MEP/DOXP pathway, for the terpenoid building blocks: isopentenyl diphosphate (IPP) and dimethylallyl diphosphate (DMAPP). The action of prenyltransferases then generates higher-order building blocks: geranyl diphosphate (GPP), farsenyl diphosphate (FPP), and geranylgeranyl diphosphate (GGPP), which are the precursors of monoterpenoids (C10), sesquiterpenoids (C15), and diterpenoids (C20), respectively. Condensation of these building blocks gives rise to the precursors of sterols (C30) and carotenoids (C40). The MEP/DOXP pathway is absent in higher animals and fungi, but in green plants the MEP/DOXP and mevalonate pathways co-exist in separate cellular compartments. The MEP/DOXP pathway, operating in the plastids, is responsible for the formation of essential oil monoterpenes and linalyl acetate, some sesquiterpenes, diterpenes, and carotenoids and phytol. The mevalonate pathway, operating in the cytosol, gives rise to triterpenes, sterols, and most sesquiterpenes.

## C5 isoprenoid biosynthesis, non-mevalonate pathway (module M00096, partly present)
Step 1: D-Glyceraldehyde 3-phosphate + Pyruvate <=> 1-Deoxy-D-xylulose 5-phosphate. Pyruvate + D-Glyceraldehyde 3-phosphate <=> 1-Deoxy-D-xylulose 5-phosphate + CO2 (R05636, EC 2.2.1.7). Catalysed by 1-deoxy-D-xylulose-5-phosphate synthase: dxs (LJT99_12685).
Step 2: 1-Deoxy-D-xylulose 5-phosphate => 2-C-Methyl-D-erythritol 4-phosphate. Reaction R05688.
Step 3: 2-C-Methyl-D-erythritol 4-phosphate => 4-(Cytidine 5'-diphospho)-2-C-methyl-D-erythritol. Reaction R05633.
Step 4: 4-(Cytidine 5'-diphospho)-2-C-methyl-D-erythritol => 2-Phospho-4-(cytidine 5'-diphospho)-2-C-methyl-D-erythritol. 4-(Cytidine 5'-diphospho)-2-C-methyl-D-erythritol + ATP <=> 2-Phospho-4-(cytidine 5'-diphospho)-2-C-methyl-D-erythritol + ADP (R05634, EC 2.7.1.148). Catalysed by 4-diphosphocytidyl-2-C-methyl-D-erythritol kinase: ispE (LJT99_12150).
Step 5: 2-Phospho-4-(cytidine 5'-diphospho)-2-C-methyl-D-erythritol => 2-C-Methyl-D-erythritol 2,4-cyclodiphosphate. 2-Phospho-4-(cytidine 5'-diphospho)-2-C-methyl-D-erythritol <=> 2-C-Methyl-D-erythritol 2,4-cyclodiphosphate + CMP (R05637, EC 4.6.1.12). Catalysed by 2-C-methyl-D-erythritol 2,4-cyclodiphosphate synthase: ispF (LJT99_12965).
Step 6: 2-C-Methyl-D-erythritol 2,4-cyclodiphosphate => 1-Hydroxy-2-methyl-2-butenyl 4-diphosphate. 2-C-Methyl-D-erythritol 2,4-cyclodiphosphate + 2 Reduced ferredoxin <=> 1-Hydroxy-2-methyl-2-butenyl 4-diphosphate + H2O + 2 Oxidized ferredoxin (R08689, EC 1.17.7.1). Catalysed by (E)-4-hydroxy-3-methylbut-2-enyl-diphosphate synthase: ispG (LJT99_01200). Alternatively: 1-Hydroxy-2-methyl-2-butenyl 4-diphosphate + H2O + Oxidized flavodoxin <=> 2-C-Methyl-D-erythritol 2,4-cyclodiphosphate + Reduced flavodoxin (R10859, EC 1.17.7.3). Catalysed by (E)-4-hydroxy-3-methylbut-2-enyl-diphosphate synthase: ispG.
Step 7: 1-Hydroxy-2-methyl-2-butenyl 4-diphosphate => Isopentenyl diphosphate. 1-Hydroxy-2-methyl-2-butenyl 4-diphosphate + 2 Reduced ferredoxin + 2 H+ <=> Isopentenyl diphosphate + 2 Oxidized ferredoxin + H2O (R05884, EC 1.17.7.4). Catalysed by 4-hydroxy-3-methylbut-2-en-1-yl diphosphate reductase: ispH (LJT99_03070).
Step 8: Isopentenyl diphosphate <=> Dimethylallyl diphosphate. Reaction R01123.

## Further reactions
  1-Hydroxy-2-methyl-2-butenyl 4-diphosphate => Dimethylallyl diphosphate. Dimethylallyl diphosphate + 2 Oxidized ferredoxin + H2O <=> 1-Hydroxy-2-methyl-2-butenyl 4-diphosphate + 2 Reduced ferredoxin + 2 H+ (R08210, EC 1.17.7.4). Catalysed by 4-hydroxy-3-methylbut-2-en-1-yl diphosphate reductase: ispH.
  trans,trans-Farnesyl diphosphate => di-trans,poly-cis-Undecaprenyl diphosphate. trans,trans-Farnesyl diphosphate + 8 Isopentenyl diphosphate <=> di-trans,poly-cis-Undecaprenyl diphosphate + 8 Diphosphate (R06447, EC 2.5.1.31). Catalysed by undecaprenyl diphosphate synthase: uppS (LJT99_13455).
